Organism: Mus musculus (translated from human by orthology)

Regulation collected from pathway and interaction resources:
Signalling regulators without a cited paper, each activates [this gene product]: Acvr1b, Fas, Lypla1, Psmc3, Tgfbr1, Tnfrsf1a [KEGG]

Target: Smim40
Identifier: A0A2I3BQC3